Pathway: Inositol phosphate metabolism - Calliphora vicina (urban bluebottle blowfly)
KEGG pathway cvj00562
Organism: Calliphora vicina (urban bluebottle blowfly) (Eukaryotes > Animals > Insects > Diptera)
Derived from the reference map by orthology, which does not show that the pathway is active here.
Only part of this genome's gene assignments is listed here.
Class: Metabolism > Carbohydrate metabolism

Inositol phosphate metabolism, PI=> PIP2 => Ins(1,4,5)P3 => Ins(1,3,4,5)P4 (module M00130, complete in this genome):
1. 1-Phosphatidyl-D-myo-inositol => 1-Phosphatidyl-1D-myo-inositol 4-phosphate. ATP + 1-Phosphatidyl-D-myo-inositol <=> ADP + 1-Phosphatidyl-1D-myo-inositol 4-phosphate (R03361, EC 2.7.1.67). Catalysed by phosphatidylinositol 4-kinase A: Pi4KIIIalpha (135958263); phosphatidylinositol 4-kinase type 2: Pi4KIIalpha (135956481); phosphatidylinositol 4-kinase B: fwd (135954411).
2. 1-Phosphatidyl-1D-myo-inositol 4-phosphate => 1-Phosphatidyl-D-myo-inositol 4,5-bisphosphate. ATP + 1-Phosphatidyl-1D-myo-inositol 4-phosphate <=> ADP + 1-Phosphatidyl-D-myo-inositol 4,5-bisphosphate (R03469, EC 2.7.1.68). Catalysed by 1-phosphatidylinositol-4-phosphate 5-kinase: sktl (135959835), PIP5K59B (135960854), PIP4K (135962808).
3. 1-Phosphatidyl-D-myo-inositol 4,5-bisphosphate => D-myo-Inositol 1,4,5-trisphosphate. 1-Phosphatidyl-D-myo-inositol 4,5-bisphosphate + H2O <=> D-myo-Inositol 1,4,5-trisphosphate + 1,2-Diacyl-sn-glycerol (R03435, EC 3.1.4.11). Catalysed by phosphatidylinositol phospholipase C, gamma-1: sl (135959276); phosphatidylinositol phospholipase C, beta: Plc21C (135949885), norpA (135957527).
4. D-myo-Inositol 1,4,5-trisphosphate => 1D-myo-Inositol 1,3,4,5-tetrakisphosphate. ATP + D-myo-Inositol 1,4,5-trisphosphate <=> ADP + 1D-myo-Inositol 1,3,4,5-tetrakisphosphate (R03433, EC 2.7.1.127). Catalysed by 1D-myo-inositol-triphosphate 3-kinase: IP3K1 (135952058), 135958978.

Inositol phosphate metabolism, Ins(1,3,4,5)P4 => Ins(1,3,4)P3 => myo-inositol (module M00131, partly present):
1. 1D-myo-Inositol 1,3,4,5-tetrakisphosphate => 1D-myo-Inositol 1,3,4-trisphosphate. 1D-myo-Inositol 1,3,4,5-tetrakisphosphate + H2O <=> 1D-myo-Inositol 1,3,4-trisphosphate + Orthophosphate (R03430, EC 3.1.3.56). Catalysed by inositol polyphosphate 5-phosphatase INPP5J/K: 135957775.
2. 1D-myo-Inositol 1,3,4-trisphosphate => D-myo-Inositol 3,4-bisphosphate. 1D-myo-Inositol 1,3,4-trisphosphate + H2O <=> D-myo-Inositol 3,4-bisphosphate + Orthophosphate (R03427, EC 3.1.3.57). Catalysed by inositol polyphosphate 1-phosphatase: Ipp (135957068).
3. D-myo-Inositol 3,4-bisphosphate => 1D-myo-Inositol 3-phosphate. D-myo-Inositol 3,4-bisphosphate + H2O <=> 1D-myo-Inositol 3-phosphate + Orthophosphate (R04372, EC 3.1.3.66). Catalysed by inositol polyphosphate-4-phosphatase: 135959255.
4. 1D-myo-Inositol 3-phosphate => myo-Inositol. Reaction R01187.

Inositol phosphate metabolism, Ins(1,3,4)P3 => phytate (module M00132, partly present):
1. 1D-myo-Inositol 1,3,4-trisphosphate => 1D-myo-Inositol 1,3,4,6-tetrakisphosphate. Reaction R03429.
2. 1D-myo-Inositol 1,3,4,6-tetrakisphosphate => 1D-myo-Inositol 1,3,4,5,6-pentakisphosphate. ATP + 1D-myo-Inositol 1,3,4,6-tetrakisphosphate <=> ADP + 1D-myo-Inositol 1,3,4,5,6-pentakisphosphate (R03478, EC 2.7.1.140). Catalysed by inositol-polyphosphate multikinase: Ipk2 (135957731).
3. 1D-myo-Inositol 1,3,4,5,6-pentakisphosphate => Phytic acid. Phytic acid + ADP <=> 1D-myo-Inositol 1,3,4,5,6-pentakisphosphate + ATP (R05202, EC 2.7.1.158). Catalysed by inositol-pentakisphosphate 2-kinase: Ipk1 (135959834).

Further reactions:
  1-Phosphatidyl-D-myo-inositol => Inositol 1-phosphate. 1-Phosphatidyl-D-myo-inositol + H2O <=> Inositol 1-phosphate + 1,2-Diacyl-sn-glycerol (R03332, EC 3.1.4.11). Catalysed by phosphatidylinositol phospholipase C, gamma-1: sl; phosphatidylinositol phospholipase C, beta: Plc21C, norpA.
  3-Oxopropanoate => Acetyl-CoA. 3-Oxopropanoate + CoA + NAD+ <=> Acetyl-CoA + CO2 + NADH + H+ (R00705, EC 1.2.1.18, 1.2.1.27). Catalysed by malonate-semialdehyde dehydrogenase (acetylating) / methylmalonate-semialdehyde dehydrogenase: 135956661.
  3-Oxopropanoate => Acetyl-CoA. 3-Oxopropanoate + CoA + NADP+ <=> Acetyl-CoA + CO2 + NADPH + H+ (R00706, EC 1.2.1.18). Catalysed by malonate-semialdehyde dehydrogenase (acetylating) / methylmalonate-semialdehyde dehydrogenase: 135956661.
  Glycerone phosphate => D-Glyceraldehyde 3-phosphate. D-Glyceraldehyde 3-phosphate <=> Glycerone phosphate (R01015, EC 5.3.1.1). Catalysed by triosephosphate isomerase (TIM): Tpi (135963481).
  myo-Inositol => D-Glucuronate. myo-Inositol + Oxygen <=> D-Glucuronate + H2O (R01184, EC 1.13.99.1). Catalysed by inositol oxygenase: Miox (135958930).
  myo-Inositol => 1-Phosphatidyl-D-myo-inositol. CDP-diacylglycerol + myo-Inositol <=> CMP + 1-Phosphatidyl-D-myo-inositol (R01802, EC 2.7.8.11). Catalysed by CDP-diacylglycerol--inositol 3-phosphatidyltransferase: Pis (135956922).
  1-Phosphatidyl-D-myo-inositol => 1-Phosphatidyl-1D-myo-inositol 3-phosphate. ATP + 1-Phosphatidyl-D-myo-inositol <=> ADP + 1-Phosphatidyl-1D-myo-inositol 3-phosphate (R03362, EC 2.7.1.137, 2.7.1.154). Catalysed by phosphatidylinositol 3-kinase: Pi3K59F (135962295); phosphatidylinositol-4-phosphate 3-kinase: Pi3K68D (135954711).
  1-Phosphatidyl-D-myo-inositol 4,5-bisphosphate => 1-Phosphatidyl-1D-myo-inositol 4-phosphate. 1-Phosphatidyl-D-myo-inositol 4,5-bisphosphate + H2O <=> 1-Phosphatidyl-1D-myo-inositol 4-phosphate + Orthophosphate (R04404, EC 3.1.3.36). Catalysed by inositol polyphosphate 5-phosphatase INPP5B/F: Ocrl (135957481); inositol polyphosphate 5-phosphatase INPP5E: INPP5E (135954582); synaptojanin: Synj (135959676).
  1-Phosphatidyl-1D-myo-inositol 4-phosphate => 1-Phosphatidyl-1D-myo-inositol 3,4-bisphosphate. ATP + 1-Phosphatidyl-1D-myo-inositol 4-phosphate <=> ADP + 1-Phosphatidyl-1D-myo-inositol 3,4-bisphosphate (R05795, EC 2.7.1.154). Catalysed by phosphatidylinositol-4-phosphate 3-kinase: Pi3K68D.
  1-Phosphatidyl-1D-myo-inositol 3,4-bisphosphate => 1-Phosphatidyl-1D-myo-inositol 3-phosphate. 1-Phosphatidyl-1D-myo-inositol 3,4-bisphosphate + H2O <=> 1-Phosphatidyl-1D-myo-inositol 3-phosphate + Orthophosphate (R07299, EC 3.1.3.66). Catalysed by inositol polyphosphate-4-phosphatase: 135959255.
  1-Phosphatidyl-1D-myo-inositol 3-phosphate => 1-Phosphatidyl-1D-myo-inositol 3,5-bisphosphate. ATP + 1-Phosphatidyl-1D-myo-inositol 3-phosphate <=> ADP + 1-Phosphatidyl-1D-myo-inositol 3,5-bisphosphate (R05802, EC 2.7.1.150). Catalysed by 1-phosphatidylinositol-3-phosphate 5-kinase: fab1 (135963313).
  1-Phosphatidyl-1D-myo-inositol 3,5-bisphosphate => 1-Phosphatidyl-1D-myo-inositol 5-phosphate. 1-Phosphatidyl-1D-myo-inositol 3,5-bisphosphate + H2O <=> 1-Phosphatidyl-1D-myo-inositol 5-phosphate + Orthophosphate (R10928, EC 3.1.3.95). Catalysed by myotubularin-related protein 1/2: mtm (135950133); myotubularin-related protein 3/4: 135959277; myotubularin-related protein 6/7/8: Mtmr6 (135961618); myotubularin-related protein 14: EDTP (135960005).
  1-Phosphatidyl-D-myo-inositol 4,5-bisphosphate => Phosphatidylinositol-3,4,5-trisphosphate. ATP + 1-Phosphatidyl-D-myo-inositol 4,5-bisphosphate <=> ADP + Phosphatidylinositol-3,4,5-trisphosphate (R04545, EC 2.7.1.153). Catalysed by phosphatidylinositol-4,5-bisphosphate 3-kinase catalytic subunit alpha/beta/delta: Pi3K92E (135963501).
  Phosphatidylinositol-3,4,5-trisphosphate => 1-Phosphatidyl-1D-myo-inositol 3,4-bisphosphate. Phosphatidylinositol-3,4,5-trisphosphate + H2O <=> 1-Phosphatidyl-1D-myo-inositol 3,4-bisphosphate + Orthophosphate (R09827, EC 3.1.3.36). Catalysed by inositol polyphosphate 5-phosphatase INPP5B/F: Ocrl; inositol polyphosphate 5-phosphatase INPP5E: INPP5E; synaptojanin: Synj.
  1-Phosphatidyl-1D-myo-inositol 3,5-bisphosphate => 1-Phosphatidyl-1D-myo-inositol 3-phosphate. 1-Phosphatidyl-1D-myo-inositol 3,5-bisphosphate + H2O <=> 1-Phosphatidyl-1D-myo-inositol 3-phosphate + Orthophosphate (R12124, EC 3.1.3.-). Catalysed by phosphatidylinositol 3,5-bisphosphate 5-phosphatase: FIG4 (135950162).
  1-Phosphatidyl-1D-myo-inositol 4-phosphate => 1-Phosphatidyl-D-myo-inositol. 1-Phosphatidyl-1D-myo-inositol 4-phosphate + H2O <=> 1-Phosphatidyl-D-myo-inositol + Orthophosphate (R11680, EC 3.1.3.-). Catalysed by phosphatidylinositol 4-phosphatase: Sac1 (135956928); phosphatidylinositol 4-phosphatase: sp3 (135963558).
  D-myo-Inositol 1,4,5-trisphosphate => 1D-myo-Inositol 1,4-bisphosphate. D-myo-Inositol 1,4,5-trisphosphate + H2O <=> 1D-myo-Inositol 1,4-bisphosphate + Orthophosphate (R03394, EC 3.1.3.56). Catalysed by inositol polyphosphate 5-phosphatase INPP5J/K: 135957775.
  1D-myo-Inositol 1,4-bisphosphate => myo-Inositol 4-phosphate. 1D-myo-Inositol 1,4-bisphosphate + H2O <=> myo-Inositol 4-phosphate + Orthophosphate (R03393, EC 3.1.3.57). Catalysed by inositol polyphosphate 1-phosphatase: Ipp.
  D-myo-Inositol 1,4,5-trisphosphate => 1D-myo-Inositol 1,4,5,6-tetrakisphosphate. ATP + D-myo-Inositol 1,4,5-trisphosphate <=> ADP + 1D-myo-Inositol 1,4,5,6-tetrakisphosphate (R05800, EC 2.7.1.151). Catalysed by inositol-polyphosphate multikinase: Ipk2.
  1D-myo-Inositol 1,4,5,6-tetrakisphosphate => 1D-myo-Inositol 1,3,4,5,6-pentakisphosphate. ATP + 1D-myo-Inositol 1,4,5,6-tetrakisphosphate <=> ADP + 1D-myo-Inositol 1,3,4,5,6-pentakisphosphate (R05801, EC 2.7.1.151). Catalysed by inositol-polyphosphate multikinase: Ipk2.
  1D-myo-Inositol 1,3,4,5-tetrakisphosphate => D-myo-Inositol 1,4,5-trisphosphate. 1D-myo-Inositol 1,3,4,5-tetrakisphosphate + H2O <=> D-myo-Inositol 1,4,5-trisphosphate + Orthophosphate (R03434, EC 3.1.3.62). Catalysed by multiple inositol-polyphosphate phosphatase / 2,3-bisphosphoglycerate 3-phosphatase: Mipp1 (135955185), Mipp2 (135957175).
  Phytic acid => 1-Diphosinositol pentakisphosphate. ATP + Phytic acid <=> ADP + 1-Diphosinositol pentakisphosphate (R05799, EC 2.7.4.24). Catalysed by inositol-hexakisphosphate/diphosphoinositol-pentakisphosphate 1-kinase: l(1)G0196 (135959162).
  1-Diphosinositol pentakisphosphate => 1D-myo-Inositol 1,5-bis(diphosphate) 2,3,4,6-tetrakisphosphate. ATP + 1-Diphosinositol pentakisphosphate <=> ADP + 1D-myo-Inositol 1,5-bis(diphosphate) 2,3,4,6-tetrakisphosphate (R10548, EC 2.7.4.21). Catalysed by inositol-hexakisphosphate 5-kinase: Ip6k (135962114).
  Phytic acid => 5-PP-InsP5. ATP + Phytic acid <=> ADP + 5-PP-InsP5 (R09087, EC 2.7.4.21). Catalysed by inositol-hexakisphosphate 5-kinase: Ip6k.
  5-PP-InsP5 => 1D-myo-Inositol 1,5-bis(diphosphate) 2,3,4,6-tetrakisphosphate. ATP + 5-PP-InsP5 <=> ADP + 1D-myo-Inositol 1,5-bis(diphosphate) 2,3,4,6-tetrakisphosphate (R08964, EC 2.7.4.24). Catalysed by inositol-hexakisphosphate/diphosphoinositol-pentakisphosphate 1-kinase: l(1)G0196.
  D-Glucose 6-phosphate <=> 1D-myo-Inositol 3-phosphate (R07324, EC 5.5.1.4). Catalysed by myo-inositol-1-phosphate synthase: Inos (135961680).

Modules complete in this genome:
  Inositol phosphate metabolism, PI=> PIP2 => Ins(1,4,5)P3 => Ins(1,3,4,5)P4 (M00130)
